Organism: Beta vulgaris
Source: MapMan bin assignment (PLAZA 5.0)

Genes assigned to this bin (1):
- EL10Ac2g03318

MapMan bin: Protein biosynthesis > mRNA quality control > Exon Junction complex (EJC) > peripheral components > component RNPS1
Identifier: 17.3.1.2.1
Parent bin: Protein biosynthesis > mRNA quality control > Exon Junction complex (EJC) > peripheral components
